Bacterial secretion system - Fervidobacterium pennivorans
KEGG pathway fpe03070
Organism: Fervidobacterium pennivorans (Prokaryotes > Bacteria > Thermotogota > Fervidobacterium)
Genes are placed on KEGG's reference pathway by orthology. The organism may not use every step.
Class: Environmental Information Processing > Membrane transport

Gram-negative bacteria secrete a wide range of proteins whose functions include biogenesis of organelles, such as pilli and flagella, nutrient acquisition, virulence, and efflux of drugs and other toxins. Six distinct secretion systems have been shown to mediate protein export through the inner and outer membranes of Gram-negative bacteria. These pathways are highly conserved throughout the Gram-negative bacterial species. In Gram-positive bacteria, secreted proteins are commonly translocated across the single membrane by the Sec pathway or the two-arginine (Tat) pathway.

## Genes
  Ferpe_1762: protein-export membrane protein, SecD/SecF family [K03072]
  Ferpe_1763: protein translocase subunit secF [K03074]
  Ferpe_1175: preprotein translocase, SecE subunit [K03073]
  Ferpe_1921: protein translocase subunit secG [K03075]
  Ferpe_1396: protein translocase subunit secY/sec61 alpha [K03076]
  Ferpe_1761: protein translocase subunit yajC [K03210]
  Ferpe_1249: membrane protein insertase, YidC/Oxa1 family, C-terminal domain protein [K03217]
  Ferpe_1630: preprotein translocase subunit SecA (ATPase, RNA helicase) [K03070; EC 7.4.2.8]
  Ferpe_2041: signal recognition particle-docking protein FtsY [K03110]
  Ferpe_0921: signal recognition particle subunit FFH/SRP54 (srp54) [K03106; EC 3.6.5.4]
